Protein translocation > nucleus > nucleocytoplasmic transport
Daucus carota, MapMan bin assignment (PLAZA 5.0)

Identifier: 23.5.1
Parent bin: Protein translocation > nucleus
Child terms with annotated genes: Protein translocation > nucleus > nucleocytoplasmic transport > nuclear pore complex (NPC) (33); Protein translocation > nucleus > nucleocytoplasmic transport > cargo receptor activities (37); Protein translocation > nucleus > nucleocytoplasmic transport > GTPase (Ran) (2); Protein translocation > nucleus > nucleocytoplasmic transport > Ran-activating protein (Ran-GAP) (3); Protein translocation > nucleus > nucleocytoplasmic transport > Ran-activation accessory protein (RanBP1) (2); Protein translocation > nucleus > nucleocytoplasmic transport > RanGDP-specific nuclear import factor (NTF2) (7)

Protein translocation > nucleus > nucleocytoplasmic transport > nuclear pore complex (NPC) (33):
- DCAR_001439
- DCAR_001799
- DCAR_003267
- DCAR_003836
- DCAR_004468
- DCAR_007329
- DCAR_009264
- DCAR_010217
- DCAR_011807
- DCAR_013704
- DCAR_014256
- DCAR_016196
- DCAR_017818
- DCAR_018987
- DCAR_019708
- DCAR_019970
- DCAR_020091
- DCAR_020177
- DCAR_020178
- DCAR_020506
- DCAR_020632
- DCAR_021432
- DCAR_021842
- DCAR_022780
- DCAR_023771
- DCAR_024091
- DCAR_025310
- DCAR_025582
- DCAR_026310
- DCAR_026423
- DCAR_027714
- DCAR_031192
- DCAR_031886

Protein translocation > nucleus > nucleocytoplasmic transport > cargo receptor activities (37):
- DCAR_023329
- DCAR_020404
- DCAR_001344
- DCAR_023709
- DCAR_012360
- DCAR_030308
- DCAR_002652
- DCAR_010590
- DCAR_000979
- DCAR_001345
- DCAR_000250
- DCAR_022960
- DCAR_008665
- DCAR_008144
- DCAR_018683
- DCAR_024006
- DCAR_028848
- DCAR_000957
- DCAR_005776
- DCAR_022275
- DCAR_010545
- DCAR_002539
- DCAR_004995
- DCAR_031273
- DCAR_001982
- DCAR_015390
- DCAR_009283
- DCAR_022673
- DCAR_026415
- DCAR_002868
- DCAR_029367
- DCAR_008147
- DCAR_014549
- DCAR_013522
- DCAR_026823
- DCAR_009683
- DCAR_001823

Protein translocation > nucleus > nucleocytoplasmic transport > GTPase (Ran) (2):
- DCAR_003049
- DCAR_003048

Protein translocation > nucleus > nucleocytoplasmic transport > Ran-activating protein (Ran-GAP) (3):
DCAR_002733 DCAR_012475 DCAR_031353

Protein translocation > nucleus > nucleocytoplasmic transport > Ran-activation accessory protein (RanBP1) (2):
DCAR_005883, DCAR_007361

Protein translocation > nucleus > nucleocytoplasmic transport > RanGDP-specific nuclear import factor (NTF2) (7):
- DCAR_004204
- DCAR_008133
- DCAR_011320
- DCAR_024673
- DCAR_024675
- DCAR_024677
- DCAR_026455
